Mismatch repair - Novosphingobium resinovorum
KEGG pathway nre03430
Organism: Novosphingobium resinovorum (Prokaryotes > Bacteria > Alphaproteobacteria > Novosphingobium)
Genes are placed on KEGG's reference pathway by orthology. The organism may not use every step.
Class: Genetic Information Processing > Replication and repair

DNA mismatch repair (MMR) is a highly conserved biological pathway that plays a key role in maintaining genomic stability. MMR corrects DNA mismatches generated during DNA replication, thereby preventing mutations from becoming permanent in dividing cells. MMR also suppresses homologous recombination and was recently shown to play a role in DNA damage signaling. Defects in MMR are associated with genome-wide instability, predisposition to certain types of cancer including HNPCC, resistance to certain chemotherapeutic agents, and abnormalities in meiosis and sterility in mammalian systems. The Escherichia coli MMR pathway has been extensively studied and is well characterized. In E. coli, the mismatch-activated MutS-MutL-ATP complex licenses MutH to incise the nearest unmethylated GATC sequence. UvrD and an exonuclease generate a gap. This gap is filled by pol III and DNA ligase. The GATC sites are then methylated by Dam. Several human MMR proteins have been identified based on their homology to E. coli MMR proteins. These include human homologs of MutS and MutL. Although E. coli MutS and MutL proteins are homodimers, human MutS and MutL homologs are heterodimers. The role of hemimethylated dGATC sites as a signal for strand discrimination is not conserved from E. coli to human. Human MMR is presumed to be nick-directed in vivo, and is thought to discriminate daughter and template strands using a strand-specific nick.

## Genes
* BES08_13095: DNA mismatch repair protein MutS [K03555]
* BES08_03670: DNA mismatch repair protein MutL [K03572]
* BES08_07600: DNA helicase II [K03657; EC 5.6.2.4]
* BES08_13960: exodeoxyribonuclease VII large subunit [K03601; EC 3.1.11.6]
* BES08_03395: exodeoxyribonuclease VII small subunit [K03602; EC 3.1.11.6]
* BES08_05350: single-stranded-DNA-specific exonuclease RecJ [K07462; EC 3.1.-.-]
* BES08_30855: single-stranded DNA-binding protein [K03111]
* BES08_31510: single-stranded DNA-binding protein [K03111]
* BES08_05700: single-stranded DNA-binding protein [K03111]
* BES08_20780: single-stranded DNA-binding protein [K03111]
* BES08_07730: DNA polymerase III subunit alpha [K02337; EC 2.7.7.7]
* BES08_01870: DNA polymerase III subunit beta [K02338; EC 2.7.7.7]
* BES08_10855: DNA polymerase III subunit beta [K02338; EC 2.7.7.7]
* BES08_01715: DNA polymerase III subunit gamma/tau [K02343; EC 2.7.7.7]
* BES08_13190: DNA polymerase III subunit delta [K02340; EC 2.7.7.7]
* BES08_04200: DNA polymerase III subunit delta' [K02341; EC 2.7.7.7]
* BES08_13630: DNA polymerase III subunit epsilon [K02342; EC 2.7.7.7]
* BES08_24900: transposase [K02342; EC 2.7.7.7]
* BES08_06180: DNA polymerase III subunit epsilon [K02342; EC 2.7.7.7]
* BES08_23820: DNA polymerase III subunit epsilon [K02342; EC 2.7.7.7]
* BES08_05530: DNA polymerase III subunit chi [K02339; EC 2.7.7.7]
* BES08_07895: DNA ligase (NAD(+)) LigA [K01972; EC 6.5.1.2]
